Organism: Catenaria anguillulae PL171. Proteins placed by automatic annotation (unreviewed entries).

Sub-pathway: S-methyl-5-thio-alpha-D-ribose 1-phosphate from S-methyl-5'-thioadenosine (phosphorylase route)
Step 1 of 1: S-methyl-5'-thioadenosine phosphorylase (EC 2.4.2.28). Genes: BCR44DRAFT_1498494 (A0A1Y2HQ26)
  S-methyl-5'-thioadenosine + phosphate = 5-(methylsulfanyl)-alpha-D-ribose 1-phosphate + adenine [RHEA:11852]

Sub-pathway: L-methionine from S-methyl-5-thio-alpha-D-ribose 1-phosphate
Step 2 of 6: methylthioribulose 1-phosphate dehydratase (EC 4.2.1.109). Genes: MDE1 (BCR44DRAFT_1434898, A0A1Y2HMU8), MDE1 (BCR44DRAFT_1512764, A0A1Y2HNW2)
  5-(methylsulfanyl)-D-ribulose 1-phosphate = 5-methylsulfanyl-2,3-dioxopentyl phosphate + H2O [RHEA:15549]
Step 5 of 6: acireductone dioxygenase (Ni(2+)-requiring) (EC 1.13.11.53); acireductone dioxygenase (Fe(2+)-requiring) (EC 1.13.11.54). Genes: ADI1 (BCR44DRAFT_285945, A0A1Y2HVV5)
  1,2-dihydroxy-5-(methylsulfanyl)pent-1-en-3-one + O2 = 3-(methylsulfanyl)propanoate + CO + formate + 2 H(+) [RHEA:14161]
  1,2-dihydroxy-5-(methylsulfanyl)pent-1-en-3-one + O2 = 4-methylsulfanyl-2-oxobutanoate + formate + 2 H(+) [RHEA:24504]

Pathway: L-methionine biosynthesis via salvage pathway (amino-acid biosynthesis) in Catenaria anguillulae PL171.
